EMBL GEMs Vibrio breoganii FF50: Amino Acid Metabolism
Organism: Vibrio breoganii FF50
3 reactions and 3 genes.
The model file names no subsystems; reactions are grouped by the subsystem or pathway that their identifiers have in BiGG, VMH, KEGG or MetaCyc, so a group may be only a fragment of its pathway.

- L-Alanine + H2O + NAD+ -> H+ + NADH + Ammonium + Pyruvate in the cytosol. L-alanine dehydrogenase (EC 1.4.1.1), encoded by WP_065210047.1.
- L-Aspartate 4-semialdehyde + H+ + NADPH + Putrescine -> H2O + NADP+ + Carboxyspermidine in the cytosol. Carboxyspermidine dehydrogenase (EC 1.5.1.43), encoded by WP_065209788.1.
- H+ + Carboxyspermidine -> CO2 + Spermidine in the cytosol. Carboxynorspermidine decarboxylase (EC 4.1.1.96), encoded by WP_065209789.1.